One subsystem of EMBL GEMs Sphingobium ummariense RL 3, a genome-scale metabolic model of Sphingobium ummariense RL 3: 13 reactions and 18 genes.
The model file names no subsystems; reactions are grouped by the subsystem or pathway that their identifiers have in BiGG, VMH, KEGG or MetaCyc, so a group may be only a fragment of its pathway.

reaction | equation | compartment | EC | gene rule | PMID
Aspartate kinase | L-Aspartate + ATP <=> 4-Phospho-L-aspartate + ADP | cytosol | 2.7.2.4 | WP_021316238.1 | -
Aspartate-semialdehyde dehydrogenase | L-Aspartate 4-semialdehyde + NADP+ + Phosphate <=> 4-Phospho-L-aspartate + H+ + NADPH | cytosol | 1.2.1.11 | WP_021318639.1 | -
L-allo-threonine dehydrogenase | L-Allo-threonine + NADP+ <=> L-2-Amino-3-oxobutanoate + H+ + NADPH | cytosol | 1.1.1.381 | WP_021319623.1 or WP_021320136.1 | -
Homoserine dehydrogenase (NADPH) | L-Homoserine + NADP+ <=> L-Aspartate 4-semialdehyde + H+ + NADPH | cytosol | 1.1.1.3 | WP_021317357.1 | -
Dihydrodipicolinate synthase | L-Aspartate 4-semialdehyde + Pyruvate => 2,3-Dihydrodipicolinate + H+ + 2 H2O | cytosol | - | WP_021316816.1 or WP_021319330.1 | -
Dihydrodipicolinate reductase (NADPH) | 2,3-Dihydrodipicolinate + H+ + NADPH => NADP+ + 2,3,4,5-Tetrahydrodipicolinate | cytosol | 1.3.1.26 | WP_021319700.1 | -
Tetrahydrodipicolinate succinylase | H2O + Succinyl-CoA + 2,3,4,5-Tetrahydrodipicolinate => CoA + N-Succinyl-2-L-amino-6-oxoheptanedioate | cytosol | 2.3.1.117 | WP_021316470.1 | -
Succinyldiaminopimelate transaminase | 2-Oxoglutarate + N-Succinyl-LL-2,6-diaminoheptanedioate <=> L-Glutamate + N-Succinyl-2-L-amino-6-oxoheptanedioate | cytosol | 2.6.1.17 | WP_021316327.1 or WP_021316414.1 | -
Homoserine kinase | ATP + L-Homoserine => ADP + H+ + O-Phospho-L-homoserine | cytosol | 2.7.1.39 | WP_021318507.1 | -
Threonine synthase | H2O + O-Phospho-L-homoserine => Phosphate + L-Threonine | cytosol | 4.2.3.1 | WP_021316354.1 or WP_021317265.1 | -
Succinyl-diaminopimelate desuccinylase | H2O + N-Succinyl-LL-2,6-diaminoheptanedioate => LL-2,6-Diaminoheptanedioate + Succinate | cytosol | 3.5.1.18 | WP_021317501.1 | -
Diaminopimelate epimerase | LL-2,6-Diaminoheptanedioate <=> Meso-2,6-Diaminoheptanedioate | cytosol | 5.1.1.7 | WP_021317414.1 | -
Diaminopimelate decarboxylase | Meso-2,6-Diaminoheptanedioate + H+ => CO2 + L-Lysine | cytosol | 4.1.1.20 | WP_021318609.1 or WP_021319496.1 | -

Genes: WP_021318639.1, WP_021316238.1, WP_021319623.1, WP_021320136.1, WP_021318609.1, WP_021319496.1, WP_021317414.1, WP_021319700.1, WP_021316816.1, WP_021319330.1, WP_021317357.1, WP_021318507.1, WP_021317501.1, WP_021316327.1, WP_021316414.1, WP_021316470.1, WP_021316354.1, WP_021317265.1

Subsystem: Threonine and Lysine Metabolism